# Cell cycle organisation > organelle division > mitochondrion and peroxisome division > mitochondrial fission factor (NETWORK/ELM1)

Organism: Carpinus fangiana
Source: MapMan bin assignment (PLAZA 5.0)

Genes assigned to this bin (2):
- Cfa009991
- Cfa016647

Identifier: 13.6.2.4
Parent bin: Cell cycle organisation > organelle division > mitochondrion and peroxisome division
